Organism: Candidatus Afipia apatlaquensis. Proteins placed by automatic annotation (unreviewed entries).

Sub-pathway: D-glyceraldehyde 3-phosphate and glycerone phosphate from D-glucose
Step 2 of 4: glucose-6-phosphate isomerase (EC 5.3.1.9). Genes: pgi (G4V63_09480, A0A7C9VK20)
  alpha-D-glucose 6-phosphate = beta-D-fructose 6-phosphate [RHEA:11816]
Step 3 of 4: 6-phosphofructokinase (EC 2.7.1.11). Genes: G4V63_19925 (A0A7C9RH83)
  beta-D-fructose 6-phosphate + ATP = beta-D-fructose 1,6-bisphosphate + ADP + H(+) [RHEA:16109]
Step 4 of 4: fructose-bisphosphate aldolase (EC 4.1.2.13). Genes: G4V63_17520 (A0A7C9RHD2)
  beta-D-fructose 1,6-bisphosphate = D-glyceraldehyde 3-phosphate + dihydroxyacetone phosphate [RHEA:14729]

Sub-pathway: D-glyceraldehyde 3-phosphate from glycerone phosphate
Step 1 of 1: triose-phosphate isomerase (EC 5.3.1.1). Genes: G4V63_19870 (A0A7C9VMV6), G4V63_28640 (A0A7C9VN43)
  D-glyceraldehyde 3-phosphate = dihydroxyacetone phosphate [RHEA:18585]

Sub-pathway: pyruvate from D-glyceraldehyde 3-phosphate
Step 2 of 5: phosphoglycerate kinase (EC 2.7.2.3). Genes: pgk (G4V63_17525, A0A7C9RGL6)
  (2R)-3-phosphoglycerate + ATP = (2R)-3-phospho-glyceroyl phosphate + ADP [RHEA:14801]
Step 3 of 5: phosphoglycerate mutase (2,3-diphosphoglycerate-dependent) (EC 5.4.2.11); phosphoglycerate mutase (2,3-diphosphoglycerate-independent) (EC 5.4.2.12). Genes: gpmA (G4V63_03165, A0A7C9RCS8), gpmA (G4V63_02605, A0A7C9RDJ7)
  (2R)-2-phosphoglycerate = (2R)-3-phosphoglycerate [RHEA:15901]
Step 4 of 5: phosphopyruvate hydratase (EC 4.2.1.11). Genes: eno (G4V63_04340, A0A7C9VK61)
  (2R)-2-phosphoglycerate = phosphoenolpyruvate + H2O [RHEA:10164]
Step 5 of 5: pyruvate kinase (EC 2.7.1.40). Genes: G4V63_27430 (A0A7C9RK00), pyk (G4V63_11335, A0A7C9VLV9)
  pyruvate + ATP = phosphoenolpyruvate + ADP + H(+) [RHEA:18157]

Pathway: glycolysis (carbohydrate degradation) in Candidatus Afipia apatlaquensis.
